Organism: Candidatus Tokpelaia hoelldobleri. Proteins placed by automatic annotation (unreviewed entries).

Sub-pathway: betaine aldehyde from choline (cytochrome c reductase route)
Step 1 of 1: choline dehydrogenase (EC 1.1.99.1). Genes: betA (BHV28_01360, A0A1U9JSL8)
  choline + A = betaine aldehyde + AH2 [RHEA:17433]

Sub-pathway: betaine from betaine aldehyde
Step 1 of 1: betaine-aldehyde dehydrogenase (EC 1.2.1.8). Genes: betB (BHV28_01370, A0A1U9JSM8)
  betaine aldehyde + NAD(+) + H2O = glycine betaine + NADH + 2 H(+) [RHEA:15305]
  betaine aldehyde + NADP(+) + H2O = glycine betaine + NADPH + 2 H(+) [RHEA:30067]

Not placed at a step:
Other members. Genes: betI (BHV28_01380, A0A1U9JSM7)

Pathway: betaine biosynthesis via choline pathway (amine and polyamine biosynthesis) in Candidatus Tokpelaia hoelldobleri.
